Urea degradation in Pseudomonas trivialis

Class: Nitrogen metabolism. Proteins placed by automatic annotation (unreviewed entries).

Sub-pathway: CO(2) and NH(3) from urea (urease route)
Step 1 of 1: urease (EC 3.5.1.5). Genes: ureA (AA957_11140, A0A0H5A6I2), ureC (AA957_11160, A0A0H5A9G4), ureB (AA957_11155, A0A0H5AQU6)
  urea + 2 H2O + H(+) = hydrogencarbonate + 2 NH4(+) [RHEA:20557]
